Organism: Setaria italica
Source: MapMan bin assignment (PLAZA 5.0)

Genes assigned to this bin (11):
Seita.2G152700, Seita.7G270000, Seita.1G001500, Seita.6G202900, Seita.9G138500, Seita.3G302600, Seita.3G045100, Seita.3G213700, Seita.2G250600, Seita.6G203000, Seita.7G028700

MapMan bin: Protein homeostasis > ubiquitin-proteasome system > ubiquitin-fold protein conjugation > ubiquitin conjugation (ubiquitylation) > ubiquitin-ligase E3 activities > HECT-type E3 ligase activities > monomeric E3 ubiquitin ligase (HECT)
Identifier: 19.2.2.1.4.1.1
Parent bin: Protein homeostasis > ubiquitin-proteasome system > ubiquitin-fold protein conjugation > ubiquitin conjugation (ubiquitylation) > ubiquitin-ligase E3 activities > HECT-type E3 ligase activities
